Organism: Arabidopsis thaliana
Source: MapMan bin assignment (Mercator4 X4, Ensembl Plants 39)

Genes assigned to this bin (43):
- AACT1
- AT1G03390 (HXXXD-type acyl-transferase family protein)
- AT1G24420 (HXXXD-type acyl-transferase family protein)
- AT1G24430 (HXXXD-type acyl-transferase family protein)
- AT1G27480 (alpha/beta-Hydrolases superfamily protein)
- AT1G27620 (HXXXD-type acyl-transferase family protein)
- AT1G31490 (HXXXD-type acyl-transferase family protein)
- AT1G32910 (HXXXD-type acyl-transferase family protein)
- AT1G78990 (HXXXD-type acyl-transferase family protein)
- AT2G25150 (HXXXD-type acyl-transferase family protein)
- AT2G39980 (HXXXD-type acyl-transferase family protein)
- AT3G26040 (HXXXD-type acyl-transferase family protein)
- AT3G29635 (HXXXD-type acyl-transferase family protein)
- AT3G29680 (HXXXD-type acyl-transferase family protein)
- AT3G29720 (HXXXD-type acyl-transferase family protein)
- AT3G30280 (HXXXD-type acyl-transferase family protein)
- AT3G47170 (HXXXD-type acyl-transferase family protein)
- AT3G50270 (HXXXD-type acyl-transferase family protein)
- AT3G50280 (HXXXD-type acyl-transferase family protein)
- AT3G50290 (HXXXD-type acyl-transferase family protein)
- AT3G50300 (HXXXD-type acyl-transferase family protein)
- AT4G15390 (HXXXD-type acyl-transferase family protein)
- AT4G29250 (HXXXD-type acyl-transferase family protein)
- AT5G02890 (HXXXD-type acyl-transferase family protein)
- AT5G07080 (HXXXD-type acyl-transferase family protein)
- AT5G16410 (HXXXD-type acyl-transferase family protein)
- AT5G17540 (HXXXD-type acyl-transferase family protein)
- AT5G23970 (HXXXD-type acyl-transferase family protein)
- AT5G39080 (HXXXD-type acyl-transferase family protein)
- AT5G39090 (HXXXD-type acyl-transferase family protein)
- AT5G42830 (HXXXD-type acyl-transferase family protein)
- AT5G47950 (HXXXD-type acyl-transferase family protein)
- AT5G47980 (HXXXD-type acyl-transferase family protein)
- AT5G57840 (HXXXD-type acyl-transferase family protein)
- AT5G67150 (HXXXD-type acyl-transferase family protein)
- AT5MAT (HXXXD-type acyl-transferase family protein)
- BAT1
- BIA1 (HXXXD-type acyl-transferase family protein)
- CHAT (acetyl CoA:(Z)-3-hexen-1-ol acetyltransferase)
- GLC (HXXXD-type acyl-transferase family protein)
- PDAT (phospholipid:diacylglycerol acyltransferase)
- PMAT1 (HXXXD-type acyl-transferase family protein)
- PMAT2 (HXXXD-type acyl-transferase family protein)

MapMan bin: Enzyme classification > EC_2 transferases > EC_2 > 3 acyltransferase
Identifier: 50.2.3
Parent bin: Enzyme classification > EC_2 transferases
